Caffeine metabolism - Diaphorina citri (Asian citrus psyllid)
KEGG pathway dci00232
Organism: Diaphorina citri (Asian citrus psyllid) (Eukaryotes > Animals > Insects > other Insecta)
Projected from a reference pathway through KEGG orthologs, so not all of it need apply to this organism.
Class: Metabolism > Biosynthesis of other secondary metabolites

Reactions:
- 1-Methylxanthine => 1-Methyluric acid. 1-Methylxanthine + H2O + Oxygen <=> 1-Methyluric acid + Hydrogen peroxide (R07942, EC 1.17.3.2). Catalysed by xanthine dehydrogenase/oxidase: 103505953, ry (103506383), 103506446.
- 1,7-Dimethylxanthine => 1,7-Dimethyluric acid. 1,7-Dimethylxanthine + Oxygen + H2O <=> 1,7-Dimethyluric acid + Hydrogen peroxide (R07977, EC 1.17.3.2). Catalysed by xanthine dehydrogenase/oxidase: 103505953, ry, 103506446.
- Theobromine => 3,7-Dimethyluric acid. Theobromine + H2O + Oxygen <=> 3,7-Dimethyluric acid + Hydrogen peroxide (R07978, EC 1.17.3.2). Catalysed by xanthine dehydrogenase/oxidase: 103505953, ry, 103506446.
- 7-Methylxanthine => 7-Methyluric acid. 7-Methylxanthine + Oxygen + H2O <=> 7-Methyluric acid + Hydrogen peroxide (R07979, EC 1.17.3.2). Catalysed by xanthine dehydrogenase/oxidase: 103505953, ry, 103506446.
